A KEGG organism pathway
Organism: Terricaulis silvestris (Prokaryotes > Bacteria > Alphaproteobacteria > Terricaulis)
The steps and any description are KEGG's general ones. This genome's genes are matched to them by orthology.

Reactions:
- L-Tryptophan => L-Formylkynurenine. L-Tryptophan + Oxygen <=> L-Formylkynurenine (R00678, EC 1.13.11.11). Catalysed by tryptophan 2,3-dioxygenase: kynA (DSM104635_01426).
- 5-Hydroxy-L-tryptophan => Serotonin. 5-Hydroxy-L-tryptophan <=> Serotonin + CO2 (R02701, EC 4.1.1.28). Catalysed by aromatic-L-amino-acid/L-tryptophan decarboxylase: ddc_1 (DSM104635_00811).
- L-Tryptophan => Tryptamine. L-Tryptophan <=> Tryptamine + CO2 (R00685, EC 4.1.1.105, 4.1.1.28). Catalysed by aromatic-L-amino-acid/L-tryptophan decarboxylase: ddc_1.
- 3-Hydroxyanthranilate => Cinnavalininate. 2 3-Hydroxyanthranilate + 4 Oxygen <=> Cinnavalininate + 2 Superoxide + 2 Hydrogen peroxide + 2 H+ (R02670, EC 1.11.1.21). Catalysed by catalase-peroxidase: katG (DSM104635_03333).
- Indole-3-acetaldehyde => Indole-3-acetate. Indole-3-acetaldehyde + NAD+ + H2O <=> Indole-3-acetate + NADH + H+ (R02678, EC 1.2.1.3). Catalysed by aldehyde dehydrogenase (NAD+): geoB (DSM104635_00614), ald_2 (DSM104635_03955).
- (Indol-3-yl)acetamide => Indole-3-acetate. (Indol-3-yl)acetamide + H2O <=> Indole-3-acetate + Ammonia (R03096, EC 3.5.1.4). Catalysed by amidase: nylA_1 (DSM104635_01180), gatA_2 (DSM104635_02568), nylA_2 (DSM104635_02579).
- 3-Hydroxykynurenamine => 4,8-Dihydroxyquinoline. 3-Hydroxykynurenamine + Oxygen <=> 4,8-Dihydroxyquinoline + Ammonia + Hydrogen peroxide (R04907, EC 1.4.3.4). Catalysed by monoamine oxidase: pao (DSM104635_02979).
- 2-Oxoadipate => Glutaryl-CoA. 2-Oxoadipate + CoA + NAD+ <=> Glutaryl-CoA + CO2 + NADH + H+ (R01933, EC 1.2.1.-). Catalysed by dihydrolipoyl dehydrogenase: lpd (DSM104635_02001), lpd3 (DSM104635_03785); 2-oxoglutarate dehydrogenase E2 component (dihydrolipoamide succinyltransferase): sucB_1 (DSM104635_00662), sucB_2 (DSM104635_03791).
- Crotonoyl-CoA => (S)-3-Hydroxybutanoyl-CoA. (S)-3-Hydroxybutanoyl-CoA <=> Crotonoyl-CoA + H2O (R03026, EC 4.2.1.17). Catalysed by 3-hydroxyacyl-CoA dehydrogenase / enoyl-CoA hydratase / 3-hydroxybutyryl-CoA epimerase: fadJ_1 (DSM104635_01041).
- (S)-3-Hydroxybutanoyl-CoA => Acetoacetyl-CoA. (S)-3-Hydroxybutanoyl-CoA + NAD+ <=> Acetoacetyl-CoA + NADH + H+ (R01975, EC 1.1.1.35). Catalysed by 3-hydroxyacyl-CoA dehydrogenase / enoyl-CoA hydratase / 3-hydroxybutyryl-CoA epimerase: fadJ_1.
- Acetoacetyl-CoA => Acetyl-CoA. 2 Acetyl-CoA <=> CoA + Acetoacetyl-CoA (R00238, EC 2.3.1.9). Catalysed by acetyl-CoA C-acetyltransferase: thlA (DSM104635_00419), DSM104635_00478, fadA_1 (DSM104635_00917), fadA_2 (DSM104635_01039), phbA (DSM104635_01185), DSM104635_01697.
- 5-Hydroxykynurenine => 5-Hydroxykynurenamine. 5-Hydroxykynurenamine + CO2 <=> 5-Hydroxykynurenine (R04909, EC 4.1.1.28). Catalysed by aromatic-L-amino-acid/L-tryptophan decarboxylase: ddc_1.
- 5-Hydroxykynurenamine => 4,6-Dihydroxyquinoline. 5-Hydroxykynurenamine + H2O + Oxygen <=> 4,6-Dihydroxyquinoline + Ammonia + Hydrogen peroxide + H2O (R04908, EC 1.4.3.4). Catalysed by monoamine oxidase: pao.
- Serotonin => 5-Hydroxyindoleacetaldehyde. Serotonin + H2O + Oxygen <=> 5-Hydroxyindoleacetaldehyde + Ammonia + Hydrogen peroxide (R02908, EC 1.4.3.4). Catalysed by monoamine oxidase: pao.
- 5-Hydroxyindoleacetaldehyde => 5-Hydroxyindoleacetate. 5-Hydroxyindoleacetaldehyde + NAD+ + H2O <=> 5-Hydroxyindoleacetate + H+ + NADH (R04903, EC 1.2.1.3). Catalysed by aldehyde dehydrogenase (NAD+): geoB, ald_2.
- Tryptamine => Indole-3-acetaldehyde. Tryptamine + H2O + Oxygen <=> Indole-3-acetaldehyde + Ammonia + Hydrogen peroxide (R02173, EC 1.4.3.4). Catalysed by monoamine oxidase: pao.

Name of this pathway: Tryptophan metabolism - Terricaulis silvestris
KEGG pathway tsv00380
Class: Metabolism > Amino acid metabolism
